Glycolysis in Pusillibacter faecalis

Class: Carbohydrate degradation. Proteins placed by automatic annotation (unreviewed entries).

Sub-pathway: D-glyceraldehyde 3-phosphate and glycerone phosphate from D-glucose
Step 2 of 4: glucose-6-phosphate isomerase (EC 5.3.1.9). Genes: pgi (MM59RIKEN_17050, A0A810QET9)
  alpha-D-glucose 6-phosphate = beta-D-fructose 6-phosphate [RHEA:11816]
Step 3 of 4: diphosphate--fructose-6-phosphate 1-phosphotransferase (EC 2.7.1.90). Genes: pfp (MM59RIKEN_32490, A0A830QSY9)
  beta-D-fructose 6-phosphate + diphosphate = beta-D-fructose 1,6-bisphosphate + phosphate + H(+) [RHEA:13613]
Step 3 of 4: 6-phosphofructokinase (EC 2.7.1.11). Genes: pfkA (MM59RIKEN_04360, A0A810QA36)
  beta-D-fructose 6-phosphate + ATP = beta-D-fructose 1,6-bisphosphate + ADP + H(+) [RHEA:16109]

Sub-pathway: D-glyceraldehyde 3-phosphate from glycerone phosphate
Step 1 of 1: triose-phosphate isomerase (EC 5.3.1.1). Genes: tpiA (MM59RIKEN_16780, A0A810Q7V8)
  D-glyceraldehyde 3-phosphate = dihydroxyacetone phosphate [RHEA:18585]

Sub-pathway: pyruvate from D-glyceraldehyde 3-phosphate
Step 2 of 5: phosphoglycerate kinase (EC 2.7.2.3). Genes: pgk (MM59RIKEN_16790, A0A810Q859)
  (2R)-3-phosphoglycerate + ATP = (2R)-3-phospho-glyceroyl phosphate + ADP [RHEA:14801]
Step 3 of 5: phosphoglycerate mutase (2,3-diphosphoglycerate-dependent) (EC 5.4.2.11); phosphoglycerate mutase (2,3-diphosphoglycerate-independent) (EC 5.4.2.12). Genes: gpmI (MM59RIKEN_16770, A0A810Q7V7)
  (2R)-2-phosphoglycerate = (2R)-3-phosphoglycerate [RHEA:15901]
Step 4 of 5: phosphopyruvate hydratase (EC 4.2.1.11). Genes: eno (MM59RIKEN_08130, A0A810Q683), eno (MM59RIKEN_17160, A0A810QDM6)
  (2R)-2-phosphoglycerate = phosphoenolpyruvate + H2O [RHEA:10164]
Step 5 of 5: pyruvate kinase (EC 2.7.1.40). Genes: pyk (MM59RIKEN_18930, A0A810Q9C4)
  pyruvate + ATP = phosphoenolpyruvate + ADP + H(+) [RHEA:18157]
